Peptidoglycan biosynthesis in Thermosyntropha lipolytica DSM 11003

Class: Cell wall biogenesis. Proteins placed by automatic annotation (unreviewed entries).

Member: D-alanine--D-alanine ligase (EC 6.3.2.4). Genes: ddl (SAMN02745221_00610, A0A1M5L9Y0)
  2 D-alanine + ATP = D-alanyl-D-alanine + ADP + phosphate + H(+) [RHEA:11224]
Member: UDP-N-acetylmuramate dehydrogenase (EC 1.3.1.98). Genes: murB (SAMN02745221_01520, A0A1M5PMV1)
  UDP-N-acetyl-alpha-D-muramate + NADP(+) = UDP-N-acetyl-3-O-(1-carboxyvinyl)-alpha-D-glucosamine + NADPH + H(+) [RHEA:12248]
Member: glutamate racemase (EC 5.1.1.3). Genes: murI (SAMN02745221_00999, A0A1M5MSE3)
  L-glutamate = D-glutamate [RHEA:12813]
Member: UDP-N-acetylmuramoyl-L-alanine--D-glutamate ligase (EC 6.3.2.9). Genes: murD (SAMN02745221_01323, A0A1M5NYD9)
  UDP-N-acetyl-alpha-D-muramoyl-L-alanine + D-glutamate + ATP = UDP-N-acetyl-alpha-D-muramoyl-L-alanyl-D-glutamate + ADP + phosphate + H(+) [RHEA:16429]
Member: UDP-N-acetylglucosamine 1-carboxyvinyltransferase (EC 2.5.1.7). Genes: murA (SAMN02745221_01291, A0A1M5NT58), murA (SAMN02745221_01319, A0A1M5NYT7), murA (SAMN02745221_01937, A0A1M5R4K4)
  phosphoenolpyruvate + UDP-N-acetyl-alpha-D-glucosamine = UDP-N-acetyl-3-O-(1-carboxyvinyl)-alpha-D-glucosamine + phosphate [RHEA:18681]
Member: UDP-N-acetylmuramate--L-alanine ligase (EC 6.3.2.8). Genes: murC (SAMN02745221_01320, A0A1M5NZJ9)
  UDP-N-acetyl-alpha-D-muramate + L-alanine + ATP = UDP-N-acetyl-alpha-D-muramoyl-L-alanine + ADP + phosphate + H(+) [RHEA:23372]
Member: UDP-N-acetylmuramoyl-L-alanyl-D-glutamate--2,6-diaminopimelate ligase (EC 6.3.2.13). Genes: murE (SAMN02745221_01326, A0A1M5NYD8)
  UDP-N-acetyl-alpha-D-muramoyl-L-alanyl-D-glutamate + meso-2,6-diaminopimelate + ATP = UDP-N-acetyl-alpha-D-muramoyl-L-alanyl-gamma-D-glutamyl-meso-2,6-diaminopimelate + ADP + phosphate + H(+) [RHEA:23676]
Member: peptidoglycan glycosyltransferase (EC 2.4.99.28). Genes: SAMN02745221_00316 (A0A1M5K7B0), SAMN02745221_00466 (A0A1M5KTA9), rodA (SAMN02745221_00972, A0A1M5MNR5)
  [GlcNAc-(1->4)-Mur2Ac(oyl-L-Ala-gamma-D-Glu-L-Lys-D-Ala-D-Ala)](n)-di-trans,octa-cis-undecaprenyl diphosphate + beta-D-GlcNAc-(1->4)-Mur2Ac(oyl-L-Ala-gamma-D-Glu-L-Lys-D-Ala-D-Ala)-di-trans,octa-cis-undecaprenyl diphosphate = [GlcNAc-(1->4)-Mur2Ac(oyl-L-Ala-gamma-D-Glu-L-Lys-D-Ala-D-Ala)](n+1)-di-trans,octa-cis-undecaprenyl diphosphate + di-trans,octa-cis-undecaprenyl diphosphate + H(+) [RHEA:23708]
Member: UDP-N-acetylmuramoyl-tripeptide--D-alanyl-D-alanine ligase (EC 6.3.2.10). Genes: murF (SAMN02745221_01325, A0A1M5NYA7)
  D-alanyl-D-alanine + UDP-N-acetyl-alpha-D-muramoyl-L-alanyl-gamma-D-glutamyl-meso-2,6-diaminopimelate + ATP = UDP-N-acetyl-alpha-D-muramoyl-L-alanyl-gamma-D-glutamyl-meso-2,6-diaminopimeloyl-D-alanyl-D-alanine + ADP + phosphate + H(+) [RHEA:28374]
Member: phospho-N-acetylmuramoyl-pentapeptide-transferase (EC 2.7.8.13). Genes: mraY (SAMN02745221_01324, A0A1M5NZA6)
  UDP-N-acetyl-alpha-D-muramoyl-L-alanyl-gamma-D-glutamyl-meso-2,6-diaminopimeloyl-D-alanyl-D-alanine + di-trans,octa-cis-undecaprenyl phosphate = di-trans,octa-cis-undecaprenyl diphospho-N-acetyl-alpha-D-muramoyl-L-alanyl-D-glutamyl-meso-2,6-diaminopimeloyl-D-alanyl-D-alanine + UMP [RHEA:28386]
Member: undecaprenyldiphospho-muramoylpentapeptide beta-N-acetylglucosaminyltransferase (EC 2.4.1.227). Genes: murG (SAMN02745221_01321, A0A1M5NY68)
  di-trans,octa-cis-undecaprenyl diphospho-N-acetyl-alpha-D-muramoyl-L-alanyl-D-glutamyl-meso-2,6-diaminopimeloyl-D-alanyl-D-alanine + UDP-N-acetyl-alpha-D-glucosamine = di-trans,octa-cis-undecaprenyl diphospho-[N-acetyl-alpha-D-glucosaminyl-(1->4)]-N-acetyl-alpha-D-muramoyl-L-alanyl-D-glutamyl-meso-2,6-diaminopimeloyl-D-alanyl-D-alanine + UDP + H(+) [RHEA:31227]
Member: lipid II isoglutaminyl synthase (glutamine-hydrolyzing) (EC 6.3.5.13); glutaminase (EC 3.5.1.2). Genes: gatD (SAMN02745221_00346, A0A1M5KA01)
  beta-D-GlcNAc-(1->4)-Mur2Ac(oyl-L-Ala-gamma-D-Glu-L-Lys-D-Ala-D-Ala)-di-trans,octa-cis-undecaprenyl diphosphate + L-glutamine + ATP + H2O = beta-D-GlcNAc-(1->4)-Mur2Ac(oyl-L-Ala-D-isoglutaminyl-L-Lys-D-Ala-D-Ala)-di-trans,octa-cis-undecaprenyl diphosphate + L-glutamate + ADP + phosphate + H(+) [RHEA:57928]
  L-glutamine + H2O = L-glutamate + NH4(+) [RHEA:15889]
Member: lipid II isoglutaminyl synthase (glutamine-hydrolyzing) (EC 6.3.5.13). Genes: murT (SAMN02745221_00345, A0A1M5KB03)
  beta-D-GlcNAc-(1->4)-Mur2Ac(oyl-L-Ala-gamma-D-Glu-L-Lys-D-Ala-D-Ala)-di-trans,octa-cis-undecaprenyl diphosphate + L-glutamine + ATP + H2O = beta-D-GlcNAc-(1->4)-Mur2Ac(oyl-L-Ala-D-isoglutaminyl-L-Lys-D-Ala-D-Ala)-di-trans,octa-cis-undecaprenyl diphosphate + L-glutamate + ADP + phosphate + H(+) [RHEA:57928]
  beta-D-GlcNAc-(1->4)-Mur2Ac(oyl-L-Ala-gamma-D-O-P-Glu-L-Lys-D-Ala-D-Ala)-di-trans,octa-cis-undecaprenyl diphosphate + NH4(+) = beta-D-GlcNAc-(1->4)-Mur2Ac(oyl-L-Ala-D-isoglutaminyl-L-Lys-D-Ala-D-Ala)-di-trans,octa-cis-undecaprenyl diphosphate + phosphate + H(+) [RHEA:57932]
  beta-D-GlcNAc-(1->4)-Mur2Ac(oyl-L-Ala-gamma-D-Glu-L-Lys-D-Ala-D-Ala)-di-trans,octa-cis-undecaprenyl diphosphate + ATP = beta-D-GlcNAc-(1->4)-Mur2Ac(oyl-L-Ala-gamma-D-O-P-Glu-L-Lys-D-Ala-D-Ala)-di-trans,octa-cis-undecaprenyl diphosphate + ADP [RHEA:59488]
Other members. Genes: SAMN02745221_00108 (A0A1M5JGA8), murJ (SAMN02745221_00186, A0A1M5JQJ5), SAMN02745221_00481 (A0A1M5KWM4), SAMN02745221_01911 (A0A1M5R354)
